FAD biosynthesis in Lampropedia cohaerens

Class: Cofactor biosynthesis. Proteins placed by automatic annotation (unreviewed entries).

Sub-pathway: FAD from FMN
Step 1 of 1: FAD synthase (EC 2.7.7.2); riboflavin kinase (EC 2.7.1.26). Genes: AAV94_04725 (A0A0U1Q183)
  FMN + ATP + H(+) = FAD + diphosphate [RHEA:17237]
  riboflavin + ATP = FMN + ADP + H(+) [RHEA:14357]
